Phenylacetate degradation in Streptomyces tsukubensis NRRL18488

Class: Aromatic compound metabolism. Proteins placed by automatic annotation (unreviewed entries).

Member: phenylacetate--CoA ligase (EC 6.2.1.30). Genes: paaF (STSU_002900, I2NAF3)
  2-phenylacetate + ATP + CoA = phenylacetyl-CoA + AMP + diphosphate [RHEA:20956]
